Phosphatidylglycerol biosynthesis in Lactiplantibacillus fabifermentans DSM 21115

Class: Phospholipid metabolism. Proteins placed by automatic annotation (unreviewed entries).

Sub-pathway: phosphatidylglycerol from CDP-diacylglycerol
Step 1 of 2: CDP-diacylglycerol--glycerol-3-phosphate 1-phosphatidyltransferase (EC 2.7.8.5). Genes: DY78_GL002569 (A0A0R2NU05)
  a CDP-1,2-diacyl-sn-glycerol + sn-glycerol 3-phosphate = a 1,2-diacyl-sn-glycero-3-phospho-(1'-sn-glycero-3'-phosphate) + CMP + H(+) [RHEA:12593]
